# Wdr46
Organism: Mus musculus (translated from human by orthology)
Evidence: text mining, prediction, high-throughput screens or automatic expansion of pathway diagrams; not curated as such by hand
Identifier: Q9Z0H1
Protein name: WD repeat-containing protein 46

Text-mined or predicted regulation:
- Transcription factors without a cited paper, each regulates transcription of Wdr46: Ctcf [ENCODE-proximal, PAZAR, DoRothEA confidence D]; Esr1 [PAZAR, DoRothEA confidence D]; Myc [RegNetwork, TRED, DoRothEA confidence D]; Sin3a, Six5, Yy1 [ENCODE-proximal]; Srebf1, Zbtb11 [ReMap, DoRothEA confidence D]